AMP biosynthesis via salvage pathway in Paracoccus aestuariivivens

Class: Purine metabolism. Proteins placed by automatic annotation (unreviewed entries).

Sub-pathway: AMP from ADP
Step 1 of 1: adenylate kinase (EC 2.7.4.3). Genes: adk (GL286_08535, A0A6L6JAP5)
  AMP + ATP = 2 ADP [RHEA:12973]

Sub-pathway: AMP from adenine
Step 1 of 1: adenine phosphoribosyltransferase (EC 2.4.2.7). Genes: apt (GL286_17545, A0A6L6JI04)
  AMP + diphosphate = 5-phospho-alpha-D-ribose 1-diphosphate + adenine [RHEA:16609]
